Vitamin B6 metabolism - Rhodoferax antarcticus
KEGG pathway rac00750
Organism: Rhodoferax antarcticus (Prokaryotes > Bacteria > Betaproteobacteria > Rhodoferax)
Derived from the reference map by orthology, which does not show that the pathway is active here.
Only part of this genome's gene assignments is listed here.
Class: Metabolism > Metabolism of cofactors and vitamins

Reactions
- 2-Oxo-3-hydroxy-4-phosphobutanoate <=> O-Phospho-4-hydroxy-L-threonine. O-Phospho-4-hydroxy-L-threonine + 2-Oxoglutarate <=> 2-Oxo-3-hydroxy-4-phosphobutanoate + L-Glutamate (R05085, EC 2.6.1.52). Catalysed by phosphoserine aminotransferase: RA876_05635.
- O-Phospho-4-hydroxy-L-threonine => 4-Hydroxy-L-threonine. O-Phospho-4-hydroxy-L-threonine + H2O <=> 4-Hydroxy-L-threonine + Orthophosphate (R05086, EC 4.2.3.1). Catalysed by threonine synthase: RA876_09880.
